Organism: Floricoccus penangensis ML061-4, genome GCF_023704295.1 (Bacilli); 7 of 10 orthologous groups of one pathway present.

- AcoB, Pyruvate/2-oxoglutarate/acetoin dehydrogenase complex, dehydrogenase (E1) component, beta subunit (COG0022; EC 1.2.4.1): KIW23_RS03780 (WP_251315430.1, 321 aa), KIW23_RS09460 (WP_070787562.1, 326 aa)
  N(6)-[(R)-lipoyl]-L-lysyl-[protein] + pyruvate + H(+) = N(6)-[(R)-S(8)-acetyldihydrolipoyl]-L-lysyl-[protein] + CO2
- AceF, Pyruvate/2-oxoglutarate dehydrogenase complex, dihydrolipoamide acyltransferase (E2) component (COG0508; EC 2.3.1.12): KIW23_RS08410 (WP_070788308.1, 79 aa), KIW23_RS09455 (WP_251314737.1, 435 aa)
  N(6)-[(R)-dihydrolipoyl]-L-lysyl-[protein] + acetyl-CoA = N(6)-[(R)-S(8)-acetyldihydrolipoyl]-L-lysyl-[protein] + CoA
- PorA, Pyruvate:ferredoxin oxidoreductase or related 2-oxoacid:ferredoxin oxidoreductase, alpha subunit (COG0674; EC 1.2.7.1): KIW23_RS06590 (WP_251314286.1, 1226 aa)
  2 oxidized [2Fe-2S]-[ferredoxin] + pyruvate + CoA = 2 reduced [2Fe-2S]-[ferredoxin] + acetyl-CoA + CO2 + H(+)
- PorB, Pyruvate:ferredoxin oxidoreductase or related 2-oxoacid:ferredoxin oxidoreductase, beta subunit (COG1013; EC 1.2.7.1): KIW23_RS06590 (WP_251314286.1, 1226 aa)
  2 oxidized [2Fe-2S]-[ferredoxin] + pyruvate + CoA = 2 reduced [2Fe-2S]-[ferredoxin] + acetyl-CoA + CO2 + H(+)
- PorG, Pyruvate:ferredoxin oxidoreductase or related 2-oxoacid:ferredoxin oxidoreductase, gamma subunit (COG1014; EC 1.2.7.1): KIW23_RS06590 (WP_251314286.1, 1226 aa)
  2 oxidized [2Fe-2S]-[ferredoxin] + pyruvate + CoA = 2 reduced [2Fe-2S]-[ferredoxin] + acetyl-CoA + CO2 + H(+)
- AcoA, TPP-dependent pyruvate or acetoin dehydrogenase subunit alpha (COG1071; EC 1.2.4.1): KIW23_RS03775 (WP_070787215.1, 319 aa), KIW23_RS09465 (WP_070787561.1, 369 aa)
  N(6)-[(R)-lipoyl]-L-lysyl-[protein] + pyruvate + H(+) = N(6)-[(R)-S(8)-acetyldihydrolipoyl]-L-lysyl-[protein] + CO2
- PflD, Pyruvate-formate lyase (COG1882; EC 2.3.1.54): KIW23_RS01995 (WP_251315192.1, 769 aa)
  formate + acetyl-CoA = pyruvate + CoA
Not found in this genome: PorD (COG1144), AceE (COG2609), PDC1 (COG3961)

Pathway or system: Pyruvate oxidation.
